A KEGG organism pathway
Organism: Amycolatopsis roodepoortensis (Prokaryotes > Bacteria > Actinomycetota > Amycolatopsis)
The steps and any description are KEGG's general ones. This genome's genes are matched to them by orthology.

## Reactions
L-Glutamate => gamma-L-Glutamyl-L-cysteine. ATP + L-Glutamate + L-Cysteine <=> ADP + Orthophosphate + gamma-L-Glutamyl-L-cysteine (R00894, EC 6.3.2.2). Catalysed by glutamate---cysteine ligase: NQK81_03820; glutamate---cysteine ligase / carboxylate-amine ligase: NQK81_06555, NQK81_06585, NQK81_10255, NQK81_13635.
5-Oxoproline => L-Glutamate. ATP + 5-Oxoproline + 2 H2O <=> ADP + Orthophosphate + L-Glutamate (R00251, EC 3.5.2.9). Catalysed by 5-oxoprolinase (ATP-hydrolysing) subunit A: NQK81_29755.
Glutathione => Glutathione disulfide. Hydrogen peroxide + 2 Glutathione <=> Glutathione disulfide + 2 H2O (R00274, EC 1.11.1.9). Catalysed by glutathione peroxidase: NQK81_34425.
Glutathione => Cys-Gly + L-Glutamate. Glutathione + H2O <=> Cys-Gly + L-Glutamate (R00494, EC 3.4.19.13). Catalysed by gamma-glutamyltranspeptidase / glutathione hydrolase: ggt (NQK81_08350), NQK81_26165.
Cys-Gly => Glycine + L-Cysteine. Cys-Gly + H2O <=> L-Cysteine + Glycine (R00899, EC 3.4.11.1, 3.4.11.2). Catalysed by leucyl aminopeptidase: NQK81_17650, NQK81_37955; aminopeptidase N: pepN (NQK81_13055).
Glutathione + L-Amino acid => (5-L-Glutamyl)-L-amino acid + Cys-Gly. Glutathione + L-Amino acid <=> Cys-Gly + (5-L-Glutamyl)-L-amino acid (R01262, EC 2.3.2.2). Catalysed by gamma-glutamyltranspeptidase / glutathione hydrolase: ggt, NQK81_26165.
R-S-Glutathione => R-S-Cysteinylglycine + L-Glutamate. R-S-Glutathione + H2O <=> R-S-Cysteinylglycine + L-Glutamate (R03916, EC 2.3.2.2). Catalysed by gamma-glutamyltranspeptidase / glutathione hydrolase: ggt, NQK81_26165.
R-S-Cysteinylglycine => S-Substituted L-cysteine + Glycine. R-S-Cysteinylglycine + H2O <=> S-Substituted L-cysteine + Glycine (R04951, EC 3.4.11.1, 3.4.11.2). Catalysed by leucyl aminopeptidase: NQK81_17650, NQK81_37955; aminopeptidase N: pepN.
NADP+ => NADPH. Isocitrate + NADP+ <=> 2-Oxoglutarate + CO2 + NADPH + H+ (R00267, EC 1.1.1.42). Catalysed by isocitrate dehydrogenase: NQK81_18695.
NADP+ => NADPH. 6-Phospho-D-gluconate + NADP+ <=> D-Ribulose 5-phosphate + CO2 + NADPH + H+ (R01528, EC 1.1.1.44). Catalysed by 6-phosphogluconate dehydrogenase: gndA (NQK81_20775), gnd (NQK81_25640).
NADP+ => NADPH. beta-D-Glucose 6-phosphate + NADP+ <=> D-Glucono-1,5-lactone 6-phosphate + NADPH + H+ (R02736, EC 1.1.1.363, 1.1.1.49). Catalysed by glucose-6-phosphate 1-dehydrogenase: zwf (NQK81_08115).
L-Ornithine => Putrescine. L-Ornithine <=> Putrescine + CO2 (R00670, EC 4.1.1.17). Catalysed by ornithine decarboxylase: NQK81_43775, NQK81_44325.
Putrescine => Spermidine. S-Adenosylmethioninamine + Putrescine <=> 5'-Methylthioadenosine + Spermidine (R01920, EC 2.5.1.16). Catalysed by spermidine synthase: NQK81_44335.
Cadaverine => Aminopropylcadaverine. S-Adenosylmethioninamine + Cadaverine <=> 5'-Methylthioadenosine + Aminopropylcadaverine (R08359, EC 2.5.1.16). Catalysed by spermidine synthase: NQK81_44335.

This pathway is Glutathione metabolism - Amycolatopsis roodepoortensis.
KEGG pathway aroo00480
Class: Metabolism > Metabolism of other amino acids
